Organism: Iningainema tapete BLCC-T55. Proteins placed by automatic annotation (unreviewed entries).

Member: ferredoxin:protochlorophyllide reductase (ATP-dependent) (EC 1.3.7.7). Genes: chlB (ICL16_09685, A0A8J7C6S0)
  chlorophyllide a + oxidized 2[4Fe-4S]-[ferredoxin] + 2 ADP + 2 phosphate = protochlorophyllide a + reduced 2[4Fe-4S]-[ferredoxin] + 2 ATP + 2 H2O [RHEA:28202]

Pathway: bacteriochlorophyll biosynthesis (porphyrin-containing compound metabolism) in Iningainema tapete BLCC-T55.
